Chorismate biosynthesis in Roseibium album

Class: Metabolic intermediate biosynthesis. Proteins placed by automatic annotation (unreviewed entries).

Sub-pathway: chorismate from D-erythrose 4-phosphate and phosphoenolpyruvate
Step 2 of 7: 3-dehydroquinate synthase (EC 4.2.3.4). Genes: aroB (LA5096_00952, A0A0M6ZA67)
  7-phospho-2-dehydro-3-deoxy-D-arabino-heptonate = 3-dehydroquinate + phosphate [RHEA:21968]
Step 3 of 7: 3-dehydroquinate dehydratase (EC 4.2.1.10). Genes: aroQ (LA5096_03642, A0A0M6ZT19)
  3-dehydroquinate = 3-dehydroshikimate + H2O [RHEA:21096]
Step 4 of 7: shikimate dehydrogenase (NADP(+)) (EC 1.1.1.25). Genes: aroE (LA5096_01345, A0A0M6ZAZ8)
  shikimate + NADP(+) = 3-dehydroshikimate + NADPH + H(+) [RHEA:17737]
Step 5 of 7: shikimate kinase (EC 2.7.1.71). Genes: aroK (LA5096_00953, A0A0M6Z9U0)
  shikimate + ATP = 3-phosphoshikimate + ADP + H(+) [RHEA:13121]
Step 6 of 7: 3-phosphoshikimate 1-carboxyvinyltransferase (EC 2.5.1.19). Genes: aroA (LA5096_01666, A0A0M7A0Y0)
  3-phosphoshikimate + phosphoenolpyruvate = 5-O-(1-carboxyvinyl)-3-phosphoshikimate + phosphate [RHEA:21256]
Step 7 of 7: chorismate synthase (EC 4.2.3.5). Genes: aroC (LA5096_03448, A0A0M7AGP0)
  5-O-(1-carboxyvinyl)-3-phosphoshikimate = chorismate + phosphate [RHEA:21020]
